Pathway: Thiamine metabolism - Trichomonas vaginalis
KEGG pathway tva00730
Organism: Trichomonas vaginalis (Eukaryotes > Protists > Metamonada > Trichomonads)
Projected from a reference pathway through KEGG orthologs, so not all of it need apply to this organism.
Class: Metabolism > Metabolism of cofactors and vitamins

[Reactions]
- Thiamin monophosphate => Thiamine. Thiamin monophosphate + H2O <=> Thiamine + Orthophosphate (R02135, EC 3.1.3.2). Catalysed by low molecular weight phosphotyrosine protein phosphatase: TVAG_2v0666550, TVAG_2v0394150, TVAG_2v0194200.
- Thiamine => Thiamin diphosphate. ATP + Thiamine <=> AMP + Thiamin diphosphate (R00619, EC 2.7.6.2). Catalysed by thiamine pyrophosphokinase: TVAG_2v1006940, TVAG_2v0342430, TVAG_2v0548250.
- Thiamin diphosphate => Thiamin monophosphate. Thiamin diphosphate + H2O <=> Thiamin monophosphate + Orthophosphate (R00615, EC 3.6.1.15). Catalysed by nucleoside-triphosphatase: TVAG_2v0278610.
- Thiamin diphosphate => Thiamin triphosphate. Thiamin diphosphate + ADP <=> Thiamin triphosphate + AMP (R11319, EC 2.7.4.3). Catalysed by adenylate kinase: TVAG_2v0043350, TVAG_2v1038180, TVAG_2v0644280, TVAG_2v0238780.
- [Enzyme]-cysteine + L-Cysteine => [Enzyme]-S-sulfanylcysteine. [Enzyme]-cysteine + L-Cysteine <=> [Enzyme]-S-sulfanylcysteine + L-Alanine (R07460, EC 2.8.1.7). Catalysed by cysteine desulfurase: TVAG_2v0430610, TVAG_2v0302520.
